Glyoxylate Metabolism in Corynebacterium renale CIP 52 96
Subsystem of EMBL GEMs Corynebacterium renale CIP 52 96, a genome-scale metabolic model of Corynebacterium renale CIP 52 96. It holds 3 reactions and 2 genes.
The model file names no subsystems; reactions are grouped by the subsystem or pathway that their identifiers have in BiGG, VMH, KEGG or MetaCyc, so a group may be only a fragment of its pathway.

1. Glycerate kinase, EC 2.7.1.31
   ATP + (R)-Glycerate => 3-Phospho-D-glycerate + ADP + H+  (cytosol)
   Genes: WP_048379658.1

2. Glycolate dehydrogenase (NAD), EC 1.1.1.79
   Glyoxylate + H+ + NADH => Glycolate + NAD+  (cytosol)
   Genes: WP_048379583.1

3. Glycolate dehydrogenase (NADP), EC 1.1.1.79
   Glyoxylate + H+ + NADPH => Glycolate + NADP+  (cytosol)
   Genes: WP_048379583.1

Genes: WP_048379658.1, WP_048379583.1